Organism: Citrus clementina. PlantSEED functional roles with their genes and reactions; genes were assigned by protein similarity to curated Arabidopsis enzymes.

Glycerol-3-phosphate dehydrogenase [NAD+] (EC 1.1.1.8)
  genes: Ciclev10031473m, Ciclev10004929m, Ciclev10031445m, Ciclev10015567m
  NAD + Glycerol-3-phosphate <=> NADH + H+ + Glycerone-phosphate
Glycerol-3-phosphate acyltransferase (EC 2.3.1.15)
  genes: Ciclev10028672m, Ciclev10001145m, Ciclev10023483m, Ciclev10031163m, Ciclev10001047m
  Glycerol-3-phosphate + Acyl-[acyl-carrier protein] <=> ACP + ACYL-SN-GLYCEROL-3P
  Glycerol-3-phosphate + Palmitoyl-CoA <=> CoA + 1-Palmitoylglycerol 3-phosphate
  Glycerol-3-phosphate + strcoa <=> CoA + 1-octadecanoyl-sn-glycerol 3-phosphate
1-acyl-sn-glycerol-3-phosphate acyltransferase (EC 2.3.1.51)
  genes: Ciclev10001334m, Ciclev10015539m, Ciclev10005148m, Ciclev10001493m, Ciclev10028764m, Ciclev10003838m, Ciclev10001396m, Ciclev10008803m, Ciclev10021568m
  Acyl-[acyl-carrier protein] + ACYL-SN-GLYCEROL-3P <=> ACP + L-PHOSPHATIDATE
  Palmitoyl-CoA + 1-Palmitoylglycerol 3-phosphate <=> CoA + dipalmitoyl phosphatidate
Phosphatidate cytidylyltransferase (EC 2.7.7.41)
  genes: Ciclev10020384m, Ciclev10015379m
  CTP + H+ + dipalmitoyl phosphatidate <=> PPi + CDP-1,2-dipalmitoylglycerol
  CTP + H+ + 1,2-(9Z-octadecenoyl)-sn-glycero-3-phosphate <=> PPi + CDP-1,2-dioctadecenoylglycerol
CDP-diacylglycerol--glycerol-3-phosphate 3-phosphatidyltransferase (EC 2.7.8.5)
  genes: Ciclev10031930m
  Glycerol-3-phosphate + CDP-1,2-dipalmitoylglycerol <=> CMP + H+ + 1,2-dipalmitoyl-phosphatidylglycerol-phosphate
  Glycerol-3-phosphate + CDP-1-18:1(9Z)-2-16:0-glycerol <=> CMP + H+ + phosphatidylglycerophosphate (1-18:1(9Z), 2-16:1)

PlantSEED subsystem: Phosphatidylglycerol biosynthesis.
Class: Lipids
MetaCyc pathways covered: CDP-diacylglycerol biosynthesis I; CDP-diacylglycerol biosynthesis II; phosphatidylglycerol biosynthesis I (plastidic); phosphatidylglycerol biosynthesis II (non-plastidic)